L-tryptophan degradation via kynurenine pathway in Bradyrhizobium stylosanthis

Class: Amino-acid degradation. Proteins placed by automatic annotation (unreviewed entries).

Sub-pathway: L-kynurenine from L-tryptophan
Step 1 of 2: tryptophan 2,3-dioxygenase (EC 1.13.11.11). Genes: kynA (FBZ96_102714, A0A560E4C7)
  L-tryptophan + O2 = N-formyl-L-kynurenine [RHEA:24536]
